One subsystem of Haecon_GEMv04 (haecon-GEM), a genome-scale metabolic model of Haemonchus contortus: 32 reactions and 9 genes.

1. MAR02305, EC 2.3.1.199
   H+ + malonyl-CoA + oleoyl-CoA -> 3-oxo-11-cis-eicosenoyl-CoA + CO2 + CoA  (cytosol)
   Genes: V3C99_002801 or V3C99_007688 or V3C99_008382 or V3C99_008516 or V3C99_009904
   Evidence: PMID 10970790

2. MAR02307, EC 1.1.1.330
   3-oxo-11-cis-eicosenoyl-CoA + H+ + NADPH -> 3(S)-hydroxy-11-cis-eicosenoyl-CoA + NADP+  (cytosol)
   Genes: V3C99_001435
   Evidence: PMID 10970790

3. MAR02309, EC 4.2.1.134
   3(S)-hydroxy-11-cis-eicosenoyl-CoA -> H2O + trans,cis-2,11-eicosadienoyl-CoA  (cytosol)
   Genes: V3C99_000500 or V3C99_017723
   Evidence: PMID 10970790

4. MAR02311, EC 1.3.1.93
   H+ + NADPH + trans,cis-2,11-eicosadienoyl-CoA -> (11Z)-eicosenoyl-CoA + NADP+  (cytosol)
   Genes: V3C99_012046
   Evidence: PMID 10970790

5. MAR02315, EC 2.3.1.199
   (11Z)-eicosenoyl-CoA + H+ + malonyl-CoA -> 3-oxo-13cis-docosenoyl-CoA + CO2 + CoA  (cytosol)
   Genes: V3C99_002801 or V3C99_007688 or V3C99_008382 or V3C99_008516 or V3C99_009904
   Evidence: PMID 10970790

6. MAR02317, EC 1.1.1.330
   3-oxo-13cis-docosenoyl-CoA + H+ + NADPH -> 3(S)-hydroxy-13-cis-docosenoyl-CoA + NADP+  (cytosol)
   Genes: V3C99_001435
   Evidence: PMID 10970790

7. MAR02319, EC 4.2.1.134
   3(S)-hydroxy-13-cis-docosenoyl-CoA -> H2O + trans,cis-2,13-docosadienoyl-CoA  (cytosol)
   Genes: V3C99_000500 or V3C99_017723
   Evidence: PMID 10970790

8. MAR02321, EC 1.3.1.93
   H+ + NADPH + trans,cis-2,13-docosadienoyl-CoA -> (13Z)-docosenoyl-CoA + NADP+  (cytosol)
   Genes: V3C99_012046
   Evidence: PMID 10970790

9. MAR02324, EC 2.3.1.199
   (13Z)-docosenoyl-CoA + H+ + malonyl-CoA -> 3-oxo-cis-15-tetracosaenoyl-CoA + CO2 + CoA  (cytosol)
   Genes: V3C99_002801 or V3C99_007688 or V3C99_008382 or V3C99_008516 or V3C99_009904
   Evidence: PMID 10970790

10. MAR02326, EC 1.1.1.330
   3-oxo-cis-15-tetracosaenoyl-CoA + H+ + NADPH -> 3(S)-hydroxy-cis-15-tetracosaenoyl-CoA + NADP+  (cytosol)
   Genes: V3C99_001435
   Evidence: PMID 10970790

11. MAR02328, EC 4.2.1.134
   3(S)-hydroxy-cis-15-tetracosaenoyl-CoA -> H2O + trans,cis-2,15-tetracosadienoyl-CoA  (cytosol)
   Genes: V3C99_000500 or V3C99_017723
   Evidence: PMID 10970790

12. MAR02330, EC 1.3.1.93
   H+ + NADPH + trans,cis-2,15-tetracosadienoyl-CoA -> (15Z)-tetracosenoyl-CoA + NADP+  (cytosol)
   Genes: V3C99_012046
   Evidence: PMID 10970790

13. MAR02332, EC 2.3.1.199
   (15Z)-tetracosenoyl-CoA + H+ + malonyl-CoA -> 3-oxo-hexacosenoyl-CoA + CO2 + CoA  (cytosol)
   Genes: V3C99_002801 or V3C99_007688 or V3C99_008382 or V3C99_008516 or V3C99_009904
   Evidence: PMID 10970790

14. MAR02334, EC 1.1.1.330
   3-oxo-hexacosenoyl-CoA + H+ + NADPH -> 3(S)-hydroxy-hexacosenoyl-CoA + NADP+  (cytosol)
   Genes: V3C99_001435
   Evidence: PMID 10970790

15. MAR02336, EC 4.2.1.134
   3(S)-hydroxy-hexacosenoyl-CoA -> H2O + trans,cis-2,17-hexacosadienoyl-CoA  (cytosol)
   Genes: V3C99_000500 or V3C99_017723
   Evidence: PMID 10970790

16. MAR02338, EC 1.3.1.93
   H+ + NADPH + trans,cis-2,17-hexacosadienoyl-CoA -> hexacosenoyl-CoA + NADP+  (cytosol)
   Genes: V3C99_012046
   Evidence: PMID 10970790

17. MAR02342, EC 2.3.1.199
   cis-vaccenoyl-CoA + H+ + malonyl-CoA -> 3-oxo-13-cis-eicosenoyl-CoA + CO2 + CoA  (cytosol)
   Genes: V3C99_002801 or V3C99_007688 or V3C99_008382 or V3C99_008516 or V3C99_009904
   Evidence: PMID 10970790

18. MAR02343, EC 1.1.1.330
   3-oxo-13-cis-eicosenoyl-CoA + H+ + NADPH -> 3(S)-hydroxy-13-cis-eicosenoyl-CoA + NADP+  (cytosol)
   Genes: V3C99_001435
   Evidence: PMID 10970790

19. MAR02344, EC 4.2.1.134
   3(S)-hydroxy-13-cis-eicosenoyl-CoA -> H2O + trans,cis-2,13-eicosadienoyl-CoA  (cytosol)
   Genes: V3C99_000500 or V3C99_017723
   Evidence: PMID 10970790

20. MAR02345, EC 1.3.1.93
   H+ + NADPH + trans,cis-2,13-eicosadienoyl-CoA -> (13Z)-eicosenoyl-CoA + NADP+  (cytosol)
   Genes: V3C99_012046
   Evidence: PMID 10970790

21. MAR02347, EC 2.3.1.199
   (7Z)-octadecenoyl-CoA + H+ + malonyl-CoA -> 3-oxo-9-cis-eicosenoyl-CoA + CO2 + CoA  (cytosol)
   Genes: V3C99_002801 or V3C99_007688 or V3C99_008382 or V3C99_008516 or V3C99_009904
   Evidence: PMID 10970790

22. MAR02348, EC 1.1.1.330
   3-oxo-9-cis-eicosenoyl-CoA + H+ + NADPH -> 3(S)-hydroxy-9-cis-eicosenoyl-CoA + NADP+  (cytosol)
   Genes: V3C99_001435
   Evidence: PMID 10970790

23. MAR02349, EC 4.2.1.134
   3(S)-hydroxy-9-cis-eicosenoyl-CoA -> H2O + trans,cis-2,9-eicosadienoyl-CoA  (cytosol)
   Genes: V3C99_000500 or V3C99_017723
   Evidence: PMID 10970790

24. MAR02350, EC 1.3.1.93
   H+ + NADPH + trans,cis-2,9-eicosadienoyl-CoA -> 9-eicosenoyl-CoA + NADP+  (cytosol)
   Genes: V3C99_012046
   Evidence: PMID 10970790

25. MAR02353, EC 2.3.1.199
   9-eicosenoyl-CoA + H+ + malonyl-CoA -> 3-oxo-11cis-docosenoyl-CoA + CO2 + CoA  (cytosol)
   Genes: V3C99_002801 or V3C99_007688 or V3C99_008382 or V3C99_008516 or V3C99_009904
   Evidence: PMID 10970790

26. MAR02354, EC 1.1.1.330
   3-oxo-11cis-docosenoyl-CoA + H+ + NADPH -> 3(S)-hydroxy-11-cis-docosenoyl-CoA + NADP+  (cytosol)
   Genes: V3C99_001435
   Evidence: PMID 10970790

27. MAR02355, EC 4.2.1.134
   3(S)-hydroxy-11-cis-docosenoyl-CoA -> H2O + trans,cis-2,11-docosadienoyl-CoA  (cytosol)
   Genes: V3C99_000500 or V3C99_017723
   Evidence: PMID 10970790

28. MAR02356, EC 1.3.1.93
   H+ + NADPH + trans,cis-2,11-docosadienoyl-CoA -> (11Z)-docosenoyl-CoA + NADP+  (cytosol)
   Genes: V3C99_012046
   Evidence: PMID 10970790

29. MAR02361, EC 2.3.1.199
   (6Z,9Z)-octadecadienoyl-CoA + H+ + malonyl-CoA -> 3-oxo-eicosadienoyl-CoA + CO2 + CoA  (cytosol)
   Genes: V3C99_002801 or V3C99_007688 or V3C99_008382 or V3C99_008516 or V3C99_009904
   Evidence: PMID 10970790

30. MAR02362, EC 1.1.1.330
   3-oxo-eicosadienoyl-CoA + H+ + NADPH -> 3(S)-hydroxy-3-oxo-eicosadienoyl-CoA + NADP+  (cytosol)
   Genes: V3C99_001435
   Evidence: PMID 10970790

31. MAR02363, EC 4.2.1.134
   3(S)-hydroxy-3-oxo-eicosadienoyl-CoA -> H2O + trans,cis-2,8,11-eicosatrienoyl-CoA  (cytosol)
   Genes: V3C99_000500 or V3C99_017723
   Evidence: PMID 10970790

32. MAR02364, EC 1.3.1.93
   H+ + NADPH + trans,cis-2,8,11-eicosatrienoyl-CoA -> (8Z,11Z)-eicosadienoyl-CoA + NADP+  (cytosol)
   Genes: V3C99_012046
   Evidence: PMID 10970790

Genes: V3C99_002801, V3C99_007688, V3C99_008382, V3C99_008516, V3C99_009904, V3C99_001435, V3C99_000500, V3C99_017723, V3C99_012046

Subsystem: Fatty acid biosynthesis (unsaturated)